A KEGG organism pathway
Organism: Kordia sp. SMS9 (Prokaryotes > Bacteria > Bacteroidota > Kordia)
Projected from a reference pathway through KEGG orthologs, so not all of it need apply to this organism.

Genes:
  exo_I (KORDIASMS9_03208): beta-hexosaminidase [K12373; EC 3.2.1.52]
  csxA (KORDIASMS9_03197): exo-beta-D-glucosaminidase [K01192; EC 3.2.1.25]
  KORDIASMS9_03210: N(4)-(beta-N-acetylglucosaminyl)-L-asparaginase [K01444; EC 3.5.1.26]
  xynC (KORDIASMS9_02234): glucuronoxylanase XynC [K01201; EC 3.2.1.45]
  xynC (KORDIASMS9_02920): glucuronoxylanase XynC [K01201; EC 3.2.1.45]
  xynC (KORDIASMS9_02921): glucuronoxylanase XynC [K01201; EC 3.2.1.45]
  KORDIASMS9_03662: glycosyl hydrolase family 30 TIM-barrel domain protein [K01201; EC 3.2.1.45]

Name of this pathway: Other glycan degradation - Kordia sp. SMS9
KEGG pathway kos00511
Class: Metabolism > Glycan biosynthesis and metabolism
